# Quorum sensing - Streptomyces albidicamelliae
KEGG pathway sabd02024
Organism: Streptomyces albidicamelliae (Prokaryotes > Bacteria > Actinomycetota > Streptomyces)
The steps and any description are KEGG's general ones. This genome's genes are matched to them by orthology.
Only part of this genome's gene assignments is listed here.
Class: Cellular Processes > Cellular community - prokaryotes

Genes
  N8I86_31055: phospholipase C, phosphocholine-specific [K01114; EC 3.1.4.3]
  N8I86_18295: glutamate decarboxylase [K01580; EC 4.1.1.15]
  N8I86_09415: AMP-binding protein [K01897; EC 6.2.1.3]
  N8I86_17590: AMP-dependent synthetase/ligase [K01897; EC 6.2.1.3]
  N8I86_30690: long-chain fatty acid--CoA ligase [K01897; EC 6.2.1.3]
  N8I86_11200: branched-chain amino acid ABC transporter permease [K01998]
  N8I86_26430: dipeptide ABC transporter ATP-binding protein [K02032]
  N8I86_24605: ABC transporter substrate-binding protein [K02035]
  secA (N8I86_16410): preprotein translocase subunit SecA [K03070; EC 7.4.2.8]
  secE (N8I86_17110): preprotein translocase subunit SecE [K03073]
  secG (N8I86_10830): preprotein translocase subunit SecG [K03075]
  secY (N8I86_01720): preprotein translocase subunit SecY [K03076]
  secY (N8I86_16895): preprotein translocase subunit SecY [K03076]
  ffh (N8I86_27095): signal recognition particle subunit SRP54 [K03106; EC 3.6.5.4]
  ftsY (N8I86_27065): fused signal recognition particle receptor [K03110]
  yajC (N8I86_08380): preprotein translocase subunit YajC [K03210]
  yidC (N8I86_15685): YidC/Oxa1 family membrane protein insertase [K03217]
  yidC (N8I86_19760): YidC/Oxa1 family membrane protein insertase [K03217]
  N8I86_34865: Crp/Fnr family transcriptional regulator [K10914]
  N8I86_24625: ABC transporter permease [K15582]
